Organism: Zea mays
Source: MapMan bin assignment (PLAZA 5.0)

Genes assigned to this bin (2):
- LOC100283964 (uncharacterized LOC100283964)
- Zm00001eb396720

MapMan bin: Lipid metabolism > fatty acid biosynthesis > mitochondrial fatty acid synthase (mtFAS) system > malonyl-CoA:ACP transacylase (MCAT)
Identifier: 5.1.5.4
Parent bin: Lipid metabolism > fatty acid biosynthesis > mitochondrial fatty acid synthase (mtFAS) system
